Pathway: Terpenoid backbone biosynthesis - Acidaminococcus timonensis
KEGG pathway atio00900
Organism: Acidaminococcus timonensis (Prokaryotes > Bacteria > other Bacillota > Acidaminococcus)
Genes are placed on KEGG's reference pathway by orthology. The organism may not use every step.
Only part of this genome's gene assignments is listed here.
Class: Metabolism > Metabolism of terpenoids and polyketides

Terpenoids, also known as isoprenoids, are a large class of natural products consisting of isoprene (C5) units. There are two biosynthetic pathways, the mevalonate pathway and the non-mevalonate pathway or the MEP/DOXP pathway, for the terpenoid building blocks: isopentenyl diphosphate (IPP) and dimethylallyl diphosphate (DMAPP). The action of prenyltransferases then generates higher-order building blocks: geranyl diphosphate (GPP), farsenyl diphosphate (FPP), and geranylgeranyl diphosphate (GGPP), which are the precursors of monoterpenoids (C10), sesquiterpenoids (C15), and diterpenoids (C20), respectively. Condensation of these building blocks gives rise to the precursors of sterols (C30) and carotenoids (C40). The MEP/DOXP pathway is absent in higher animals and fungi, but in green plants the MEP/DOXP and mevalonate pathways co-exist in separate cellular compartments. The MEP/DOXP pathway, operating in the plastids, is responsible for the formation of essential oil monoterpenes and linalyl acetate, some sesquiterpenes, diterpenes, and carotenoids and phytol. The mevalonate pathway, operating in the cytosol, gives rise to triterpenes, sterols, and most sesquiterpenes.

Reactions
- 2-C-Methyl-D-erythritol 2,4-cyclodiphosphate => 1-Hydroxy-2-methyl-2-butenyl 4-diphosphate. 2-C-Methyl-D-erythritol 2,4-cyclodiphosphate + 2 Reduced ferredoxin <=> 1-Hydroxy-2-methyl-2-butenyl 4-diphosphate + H2O + 2 Oxidized ferredoxin (R08689, EC 1.17.7.1). Catalysed by (E)-4-hydroxy-3-methylbut-2-enyl-diphosphate synthase: ispG (ACFWTX_08930).
- 2-C-Methyl-D-erythritol 2,4-cyclodiphosphate => 1-Hydroxy-2-methyl-2-butenyl 4-diphosphate. 1-Hydroxy-2-methyl-2-butenyl 4-diphosphate + H2O + Oxidized flavodoxin <=> 2-C-Methyl-D-erythritol 2,4-cyclodiphosphate + Reduced flavodoxin (R10859, EC 1.17.7.3). Catalysed by (E)-4-hydroxy-3-methylbut-2-enyl-diphosphate synthase: ispG.
